Organism: Phocaeicola plebeius. Proteins placed by automatic annotation (unreviewed entries).

Sub-pathway: UDP from UMP (UMPK route)
Step 1 of 1: UMP kinase (EC 2.7.4.22). Genes: pyrH (DXD04_01990, A0A1Q6GJV4)
  UMP + ATP = UDP + ADP [RHEA:24400]

Sub-pathway: CTP from UDP
Step 2 of 2: CTP synthase (glutamine hydrolyzing) (EC 6.3.4.2). Genes: pyrG (DXD04_13410, A0A1Q6GD23)
  UTP + L-glutamine + ATP + H2O = CTP + L-glutamate + ADP + phosphate + 2 H(+) [RHEA:26426]
  UTP + NH4(+) + ATP = CTP + ADP + phosphate + 2 H(+) [RHEA:16597]
  L-glutamine + H2O = L-glutamate + NH4(+) [RHEA:15889]

Pathway: CTP biosynthesis via de novo pathway (pyrimidine metabolism) in Phocaeicola plebeius.
